Organism: Planotetraspora thailandica. Proteins placed by automatic annotation (unreviewed entries).

Sub-pathway: L-histidine from 5-phospho-alpha-D-ribose 1-diphosphate
Step 1 of 9: ATP phosphoribosyltransferase (EC 2.4.2.17). Genes: hisG (Pth03_00750, A0A8J3UVS3)
  1-(5-phospho-beta-D-ribosyl)-ATP + diphosphate = 5-phospho-alpha-D-ribose 1-diphosphate + ATP [RHEA:18473]
Step 2 of 9: phosphoribosyl-ATP diphosphatase (EC 3.6.1.31). Genes: hisE (Pth03_00740, A0A8J3UVW4)
  1-(5-phospho-beta-D-ribosyl)-ATP + H2O = 1-(5-phospho-beta-D-ribosyl)-5'-AMP + diphosphate + H(+) [RHEA:22828]
Step 3 of 9: phosphoribosyl-AMP cyclohydrolase (EC 3.5.4.19); phosphoribosyl-ATP diphosphatase (EC 3.6.1.31). Genes: hisI (Pth03_23910, A0A8J3UYR1)
  1-(5-phospho-beta-D-ribosyl)-5'-AMP + H2O = 1-(5-phospho-beta-D-ribosyl)-5-[(5-phospho-beta-D-ribosylamino)methylideneamino]imidazole-4-carboxamide [RHEA:20049]
  1-(5-phospho-beta-D-ribosyl)-ATP + H2O = 1-(5-phospho-beta-D-ribosyl)-5'-AMP + diphosphate + H(+) [RHEA:22828]
Step 4 of 9: 1-(5-phosphoribosyl)-5-[(5-phosphoribosylamino)methylideneamino]imidazole-4-carboxamide isomerase (EC 5.3.1.16). Genes: priA_2 (Pth03_23700, A0A8J3UZT5)
  1-(5-phospho-beta-D-ribosyl)-5-[(5-phospho-beta-D-ribosylamino)methylideneamino]imidazole-4-carboxamide = 5-[(5-phospho-1-deoxy-D-ribulos-1-ylimino)methylamino]-1-(5-phospho-beta-D-ribosyl)imidazole-4-carboxamide [RHEA:15469]
Step 5 of 9: imidazole glycerol-phosphate synthase (EC 4.3.2.10). Genes: hisF (Pth03_23720, A0A8J3UY30)
  5-[(5-phospho-1-deoxy-D-ribulos-1-ylimino)methylamino]-1-(5-phospho-beta-D-ribosyl)imidazole-4-carboxamide + L-glutamine = D-erythro-1-(imidazol-4-yl)glycerol 3-phosphate + 5-amino-1-(5-phospho-beta-D-ribosyl)imidazole-4-carboxamide + L-glutamate + H(+) [RHEA:24793]
Step 5 of 9: imidazole glycerol-phosphate synthase (EC 4.3.2.10); glutaminase (EC 3.5.1.2). Genes: hisH (Pth03_23680, A0A8J3UXQ8)
  5-[(5-phospho-1-deoxy-D-ribulos-1-ylimino)methylamino]-1-(5-phospho-beta-D-ribosyl)imidazole-4-carboxamide + L-glutamine = D-erythro-1-(imidazol-4-yl)glycerol 3-phosphate + 5-amino-1-(5-phospho-beta-D-ribosyl)imidazole-4-carboxamide + L-glutamate + H(+) [RHEA:24793]
  L-glutamine + H2O = L-glutamate + NH4(+) [RHEA:15889]
Step 6 of 9: imidazoleglycerol-phosphate dehydratase (EC 4.2.1.19). Genes: hisB (Pth03_23660, A0A8J3XT51)
  D-erythro-1-(imidazol-4-yl)glycerol 3-phosphate = 3-(imidazol-4-yl)-2-oxopropyl phosphate + H2O [RHEA:11040]
Step 7 of 9: histidinol-phosphate transaminase (EC 2.6.1.9). Genes: pat_3 (Pth03_27860, A0A8J3XTI7), hisC (Pth03_23650, A0A8J3XVR5)
  L-histidinol phosphate + 2-oxoglutarate = 3-(imidazol-4-yl)-2-oxopropyl phosphate + L-glutamate [RHEA:23744]
Step 8 of 9: histidinol-phosphatase (EC 3.1.3.15). Genes: Pth03_71650 (A0A8J3Y0Z3), hisN (Pth03_72770, A0A8J4DE24)
  L-histidinol phosphate + H2O = L-histidinol + phosphate [RHEA:14465]
Step 9 of 9: histidinol dehydrogenase (EC 1.1.1.23). Genes: hisD (Pth03_23640, A0A8J3XVG1)
  L-histidinol + 2 NAD(+) + H2O = L-histidine + 2 NADH + 3 H(+) [RHEA:20641]

Pathway: L-histidine biosynthesis (amino-acid biosynthesis) in Planotetraspora thailandica.
